Sec pathway in Gemmatimonas aurantiaca T-27

Genome GCF_000010305.1 (Other_Bacteria); 7 of 9 orthologous groups present.

- SecA, Preprotein translocase subunit SecA (COG0653): GAU_RS10065 (WP_012683450.1, 1106 aa)
- SecE, Preprotein translocase subunit SecE (COG0690): GAU_RS20405 (WP_012682338.1, 77 aa)
- SecG, Protein translocase subunit SecG (COG1314): GAU_RS08595 (WP_012683165.1, 136 aa)
- SecY, Preprotein translocase subunit SecY (COG0201): GAU_RS04565 (WP_012682382.1, 448 aa)
- Srp, Signal recognition particle GTPase Srp/Ffh (COG0541): GAU_RS12090 (WP_015894158.1, 452 aa)
- FtsY, Signal recognition particle GTPase FtsY (COG0552): GAU_RS07365 (WP_012682931.1, 309 aa)
- YidC, Membrane protein insertase Oxa1/YidC/SpoIIIJ (COG0706): GAU_RS20045 (WP_015895741.1, 570 aa)
Not found in this genome: SecB (COG1952), Oxa1 (COG1422)
